Lipoprotein biosynthesis (signal peptide cleavage) in Fontibacillus panacisegetis

Class: Protein modification. Proteins placed by automatic annotation (unreviewed entries).

Other members. Genes: lspA (SAMN04488542_10237, A0A1G7FKV0), lspA (FHR92_001718, A0A7W3SSG8)
